Fatty Acid Metabolism in Micromonospora krabiensis DSM 45344
Subsystem of EMBL GEMs Micromonospora krabiensis DSM 45344, a genome-scale metabolic model of Micromonospora krabiensis DSM 45344. It holds 5 reactions and 2 genes.
The model file names no subsystems; reactions are grouped by the subsystem or pathway that their identifiers have in BiGG, VMH, KEGG or MetaCyc, so a group may be only a fragment of its pathway.

- Dodecanoate (n-C12:0) + 3 H+ + Malonyl-CoA + 2 NADPH -> CO2 + CoA + H2O + 2 NADP+ + Tetradecanoate (n-C14:0) in the cytosol. Fatty acid synthase  n C140 (EC 2.3.1.85), encoded by WP_091596202.1.
- H2O + Phosphatidyl 1D myo inositol -> 1,2-Diacyl-sn-glycerol (dihexadecanoyl, n-C16:0) + H+ + 1D-myo-Inositol 1-phosphate in the cytosol. PLCD, encoded by WP_091588939.1.
- H2O + Phosphatidylethanolamine (dihexadecanoyl, n-C16:0) -> 2-Acyl-sn-glycero-3-phosphoethanolamine (n-C16:0) + H+ + Hexadecanoate (n-C16:0) in the cytosol. PLIPA1E160 (EC 3.1.1.32), no gene assigned.
- H2O + Phosphatidylethanolamine (dioctadecanoyl, n-C18:0) -> 2-Acyl-sn-glycero-3-phosphoethanolamine (n-C18:0) + H+ + Octadecanoate (n-C18:0) in the cytosol. PLIPA1E180 (EC 3.1.1.32), no gene assigned.
- 3 H+ + Malonyl-CoA + 2 NADPH + Octadecanoate (n-C18:0) -> CO2 + CoA + H2O + 2 NADP+ + Arachidic acid in the cytosol. FAS200, no gene assigned.

Genes: WP_091596202.1, WP_091588939.1